Protein lipoylation via endogenous pathway in Hydrogenispora ethanolica

Class: Protein modification. Proteins placed by automatic annotation (unreviewed entries).

Sub-pathway: protein N(6)-(lipoyl)lysine from octanoyl-[acyl-carrier-protein]
Step 2 of 2: lipoyl synthase (EC 2.8.1.8). Genes: lipA (EDC14_102938, A0A4R1R8W5)
  [[Fe-S] cluster scaffold protein carrying a second [4Fe-4S](2+) cluster] + N(6)-octanoyl-L-lysyl-[protein] + 2 oxidized [2Fe-2S]-[ferredoxin] + 2 S-adenosyl-L-methionine + 4 H(+) = [[Fe-S] cluster scaffold protein] + N(6)-[(R)-dihydrolipoyl]-L-lysyl-[protein] + 4 Fe(3+) + 2 hydrogen sulfide + 2 5'-deoxyadenosine + 2 L-methionine + 2 reduced [2Fe-2S]-[ferredoxin] [RHEA:16585]
